Organism: Quercus suber
Source: CorkoakCyc enzyme list, placed on PMN pathways by enzyme name (computationally predicted pathway/genome database)

Reactions in order:
1. acetyl-CoA + 3-methyl-2-oxobutanoate + H2O => (2S)-2-isopropylmalate + coenzyme A + H+ (EC 2.3.3.13)
   enzyme: 2-isopropylmalate synthase, encoded by LOC112004168, LOC112006907, LOC112010490, LOC111985541, LOC112039432
2. (2S)-2-isopropylmalate <=> 2-isopropylmaleate + H2O (EC 4.2.1.33)
   enzyme: (2S)-2-isopropylmalate hydro-lyase (2-isopropylmaleate-forming), encoded by LOC111992687, LOC111995227, LOC111996529, LOC112011565
3. 2-isopropylmaleate + H2O <=> (2R,3S)-3-isopropylmalate (EC 4.2.1.33)
   enzyme: 3-isopropylmalate dehydratase, encoded by LOC111992687, LOC111995227, LOC111996529, LOC112011565
4. (2R,3S)-3-isopropylmalate + NAD+ => (2S)-2-isopropyl-3-oxosuccinate + NADH + H+ (EC 1.1.1.85)
   enzyme: 3-isopropylmalate dehydrogenase, encoded by LOC112016689, LOC112018740, LOC112021609, LOC111999586, LOC112036748, LOC112002003
5. H+ + (2S)-2-isopropyl-3-oxosuccinate => 4-methyl-2-oxopentanoate + CO2 (spontaneous)
6. L-glutamate + 4-methyl-2-oxopentanoate <=> L-leucine + 2-oxoglutarate (EC 2.6.1.6, 2.6.1.42)
   enzyme: leucine transaminase, encoded by LOC112002624, LOC111990233, LOC111990237, LOC111991206, LOC112009147, LOC112010065, LOC112010374, LOC111996702, LOC111996732, LOC112011231, LOC112032603, LOC111984420, LOC111985001, LOC112013589, LOC112013773, LOC112014033, LOC112037363, LOC112016125

Genes (33): LOC112004168, LOC112006907, LOC112010490, LOC111985541, LOC112039432, LOC111992687, LOC111995227, LOC111996529, LOC112011565, LOC112016689, LOC112018740, LOC112021609, LOC111999586, LOC112036748, LOC112002003, LOC112002624, LOC111990233, LOC111990237, LOC111991206, LOC112009147, LOC112010065, LOC112010374, LOC111996702, LOC111996732, LOC112011231, LOC112032603, LOC111984420, LOC111985001, LOC112013589, LOC112013773, LOC112014033, LOC112037363, LOC112016125

Pathway name: L-leucine biosynthesis

Identifier: LEUSYN-PWY
Pathway class: L-leucine Biosynthesis
Part of: superpathway of branched chain amino acid biosynthesis
Linked pathways: 3-methyl-2-oxobutanoate -> L-valine biosynthesis
Evidence in the reference record: experimental

Summary (from the reference record of this pathway):
All three branched-chain amino acids, leucine, isoleucine and valine, are essential amino acids, which human and animals must obtain from their diet. The biosynthesis pathways in plants are largely inferred from microbial pathways. Valine and leucine are both derived from pyruvate. Their biosynthesis shares the same initial steps. On the other hand, isoleucine is derived from threonine. However, the isoleucine biosynthesis pathway is almost parallel to valine biosynthesis, except for its first step which involves a threonine deaminase. These two pathways share four common enzymes, each enzyme has dual substrate specificity. Many steps in the branched-chain amino acid biosynthesis pathways are commercially significant targets for herbicides. They include threonine deaminase, acetolactate synthase, and ketol-acid reductoisomerase. This pathway occurs in plastids.
